Enzyme classification > EC_1 oxidoreductases > EC_1.6 oxidoreductase acting on NADH or NADPH
Cenchrus purpureus, MapMan bin assignment (PLAZA 5.0)

Identifier: 50.1.6
Parent bin: Enzyme classification > EC_1 oxidoreductases

Genes assigned to this bin (4):
GWHGAORA031574 GWHGAORA010690 GWHGAORA041144 GWHGAORA033802
